# Inositol phosphate metabolism - Brenneria rubrifaciens
KEGG pathway brb00562
Organism: Brenneria rubrifaciens (Prokaryotes > Bacteria > Enterobacteria > Brenneria)
Derived from the reference map by orthology, which does not show that the pathway is active here.
Class: Metabolism > Carbohydrate metabolism

[Reactions]
  1D-myo-Inositol 3-phosphate => myo-Inositol. 1D-myo-Inositol 3-phosphate + H2O <=> myo-Inositol + Orthophosphate (R01187, EC 3.1.3.25). Catalysed by myo-inositol-1(or 4)-monophosphatase: EH207_12895.
  Inositol 1-phosphate => myo-Inositol. Inositol 1-phosphate + H2O <=> myo-Inositol + Orthophosphate (R01185, EC 3.1.3.25). Catalysed by myo-inositol-1(or 4)-monophosphatase: EH207_12895.
  myo-Inositol <=> 2,4,6/3,5-Pentahydroxycyclohexanone. myo-Inositol + NAD+ <=> 2,4,6/3,5-Pentahydroxycyclohexanone + NADH + H+ (R01183, EC 1.1.1.18). Catalysed by myo-inositol 2-dehydrogenase / D-chiro-inositol 1-dehydrogenase: iolG1 (EH207_11645).
  2,4,6/3,5-Pentahydroxycyclohexanone <=> 3D-3,5/4-Trihydroxycyclohexane-1,2-dione. 2,4,6/3,5-Pentahydroxycyclohexanone <=> 3D-3,5/4-Trihydroxycyclohexane-1,2-dione + H2O (R02782, EC 4.2.1.44). Catalysed by inosose dehydratase: iolE (EH207_11650).
  Glycerone phosphate => D-Glyceraldehyde 3-phosphate. D-Glyceraldehyde 3-phosphate <=> Glycerone phosphate (R01015, EC 5.3.1.1). Catalysed by triosephosphate isomerase (TIM): EH207_16740.
  myo-Inositol 4-phosphate => myo-Inositol. myo-Inositol 4-phosphate + H2O <=> myo-Inositol + Orthophosphate (R01186, EC 3.1.3.25). Catalysed by myo-inositol-1(or 4)-monophosphatase: EH207_12895.
  1D-chiro-Inositol <=> 1-Keto-D-chiro-inositol. 1D-chiro-Inositol + NAD+ <=> 1-Keto-D-chiro-inositol + NADH + H+ (R09951, EC 1.1.1.369). Catalysed by myo-inositol 2-dehydrogenase / D-chiro-inositol 1-dehydrogenase: iolG1.
